Organism: Gaiella occulta. Proteins placed by automatic annotation (unreviewed entries).

Sub-pathway: malonyl-CoA from acetyl-CoA
Step 1 of 1: acetyl-CoA carboxytransferase (EC 2.1.3.15). Genes: accD (Gocc_2162, A0A7M2YVL5), accA (Gocc_2161, A0A7M2YW01)
  N(6)-carboxybiotinyl-L-lysyl-[protein] + acetyl-CoA = N(6)-biotinyl-L-lysyl-[protein] + malonyl-CoA [RHEA:54728]

Pathway: malonyl-CoA biosynthesis (lipid metabolism) in Gaiella occulta.
